Response to iron deficiency

Organism: Physcomitrella patens
Source: Plant Reactome R-PPA-9025714

Inferred computationally, by protein orthology, from the curated rice pathway; names of forms and residue numbers follow that pathway's proteins.

Parent pathway: Inorganic nutrients metabolism
Contains the pathways:
- Mugineic acid biosynthesis (followed by: Iron uptake and transport in root vascular system)
- Iron uptake and transport in root vascular system

Members (sub-pathways included) (10): LOC112272659, LOC112275161, LOC112275184, LOC112277428, LOC112279552, LOC112285899, LOC112286665, LOC112290166, LOC112293481, Pp3c22_12780